Organism: Haliovirga abyssi IC12, genome GCF_030295325.1 (Fusobacteriota); 10 of 18 orthologous groups of one pathway present.

- GpsA, Glycerol-3-phosphate dehydrogenase (COG0240; EC 1.1.1.94): RDY08_RS06205 (WP_307903509.1, 335 aa)
  (1) sn-glycerol 3-phosphate + NAD(+) = dihydroxyacetone phosphate + NADH + H(+). (2) sn-glycerol 3-phosphate + NADP(+) = dihydroxyacetone phosphate + NADPH + H(+)
- GldA, Glycerol dehydrogenase (COG0371; EC 1.1.1.6): RDY08_RS03085 (WP_307904960.1, 366 aa), RDY08_RS07460 (WP_307903744.1, 133 aa)
  glycerol + NAD(+) = dihydroxyacetone + NADH + H(+)
- Idi, Isopentenyldiphosphate isomerase (COG1443; EC 5.3.3.2): RDY08_RS05030 (WP_307905342.1, 174 aa)
  isopentenyl diphosphate = dimethylallyl diphosphate
- Dxr, 1-deoxy-D-xylulose 5-phosphate reductoisomerase (COG0743; EC 1.1.1.267): RDY08_RS01260 (WP_307904618.1, 379 aa)
  2-C-methyl-D-erythritol 4-phosphate + NADP(+) = 1-deoxy-D-xylulose 5-phosphate + NADPH + H(+)
- IspA, Geranylgeranyl pyrophosphate synthase (COG0142; EC 2.5.1.10): RDY08_RS04240 (WP_307905185.1, 293 aa)
  isopentenyl diphosphate + (2E)-geranyl diphosphate = (2E,6E)-farnesyl diphosphate + diphosphate
- IspD, 2-C-methyl-D-erythritol 4-phosphate cytidylyltransferase (COG1211; EC 2.7.7.60): RDY08_RS08890 (WP_307904022.1, 227 aa)
  2-C-methyl-D-erythritol 4-phosphate + CTP + H(+) = 4-CDP-2-C-methyl-D-erythritol + diphosphate
- IspE, 4-diphosphocytidyl-2-C-methyl-D-erythritol 2-phosphate synthase (COG1947; EC 2.7.1.148): RDY08_RS10485 (WP_307904379.1, 287 aa)
  4-CDP-2-C-methyl-D-erythritol + ATP = 4-CDP-2-C-methyl-D-erythritol 2-phosphate + ADP + H(+)
- IspF, 2-C-methyl-D-erythritol 2,4-cyclodiphosphate synthase (COG0245; EC 4.6.1.12): RDY08_RS09810 (WP_307904248.1, 157 aa)
  4-CDP-2-C-methyl-D-erythritol 2-phosphate = 2-C-methyl-D-erythritol 2,4-cyclic diphosphate + CMP
- IspG, 4-hydroxy-3-methylbut-2-enyl diphosphate synthase IspG/GcpE (COG0821; EC 1.17.7.1;EC 1.17.7.3): RDY08_RS02960 (WP_307904935.1, 348 aa)
  (2E)-4-hydroxy-3-methylbut-2-enyl diphosphate + 2 oxidized [2Fe-2S]-[ferredoxin] + H2O = 2-C-methyl-D-erythritol 2,4-cyclic diphosphate + 2 reduced [2Fe-2S]-[ferredoxin] + H(+); (2E)-4-hydroxy-3-methylbut-2-enyl diphosphate + oxidized [flavodoxin] + H2O + 2 H(+) = 2-C-methyl-D-erythritol 2,4-cyclic diphosphate + reduced [flavodoxin]
- IspH, 4-Hydroxy-3-methylbut-2-enyl diphosphate reductase IspH (COG0761; EC 1.17.7.4): RDY08_RS02360 (WP_307904821.1, 284 aa)
  (1) isopentenyl diphosphate + 2 oxidized [2Fe-2S]-[ferredoxin] + H2O = (2E)-4-hydroxy-3-methylbut-2-enyl diphosphate + 2 reduced [2Fe-2S]-[ferredoxin] + 2 H(+). (2) dimethylallyl diphosphate + 2 oxidized [2Fe-2S]-[ferredoxin] + H2O = (2E)-4-hydroxy-3-methylbut-2-enyl diphosphate + 2 reduced [2Fe-2S]-[ferredoxin] + 2 H(+)
Not found in this genome: GlpA (COG0578), DAK1 (COG2376), PksG (COG3425), HMG1 (COG1257), ERG12 (COG1577), ERG8 (COG3890), MVD1 (COG3407), LldD (COG1304)

Pathway or system: Isoprenoid biosynthesis.
